One subsystem of Merdicola_faecigallinarum_corn_gapFilled_adapted (ParkinsonLab/Chicken_microbiome), a genome-scale metabolic model of Candidatus Merdicola faecigallinarum: 4 reactions and 1 gene.

reaction | equation | compartment | EC | gene rule | PMID
D-glucose-6-phosphate aldose-ketose-isomerase | D-glucose-6-phosphate <=> D-fructose-6-phosphate | cytosol | 5.3.1.9 | k141_221_24022_22754 | -
beta-D-Glucose 6-phosphate ketol-isomerase | beta-D-Glucose 6-phosphate <=> D-fructose-6-phosphate | cytosol | 5.3.1.9 | k141_221_24022_22754 | -
alpha-D-Glucose 6-phosphate ketol-isomerase | D-glucose-6-phosphate <=> beta-D-Glucose 6-phosphate | cytosol | 5.3.1.9 | k141_221_24022_22754 | -
alpha-D-Glucose 6-phosphate ketol-isomerase | 6-O-phosphonato-alpha-D-glucopyranose <=> 6-O-phosphonato-beta-D-fructofuranose | cytosol | 5.3.1.9 | k141_221_24022_22754 | -

Subsystem: 1,5-anhydrofructose degradation